Organism: Ruegeria pomeroyi DSS-3, genome GCF_000011965.2 (Alphaproteobacteria); 12 of 16 orthologous groups of one pathway present.

- RsmA, 16S rRNA A1518 and A1519 N6-dimethyltransferase RsmA/KsgA/DIM1 (COG0030; EC 2.1.1.182): SPO_RS06910 (WP_011047094.1, 228 aa), SPO_RS12485 (WP_011048167.1, 279 aa)
- RsmB, 16S rRNA C967 or C1407 C5-methylase, RsmB/RsmF family (COG0144; EC 2.1.1.176): SPO_RS10335 (WP_011047764.1, 391 aa), SPO_RS17100 (WP_011049059.1, 423 aa)
- RsmC, 16S rRNA G1207 or 23S rRNA G1835 methylase RsmC/RlmG (COG2813; EC 2.1.1.172;EC 2.1.1.174): SPO_RS18525 (WP_011049335.1, 321 aa)
- RsmD, 16S rRNA G966 N2-methylase RsmD (COG0742; EC 2.1.1.171): SPO_RS18970 (WP_011049416.1, 186 aa)
- RsmE, 16S rRNA U1498 N3-methylase RsmE (COG1385; EC 2.1.1.193): SPO_RS18385 (WP_011049308.1, 251 aa)
- RsmG, 16S rRNA G527 N7-methylase RsmG (COG0357; EC 2.1.1.170): SPO_RS22355 (WP_011045774.1, 204 aa)
- RmsH, 16S rRNA C1402 N4-methylase RsmH (COG0275; EC 2.1.1.199): SPO_RS05975 (WP_011046922.1, 331 aa)
- RsmI, 16S rRNA C1402 (ribose-2'-O) methylase RsmI (COG0313; EC 2.1.1.198): SPO_RS02020 (WP_011046160.1, 285 aa)
- RimM, 16S rRNA maturation factor RimM (COG0806): SPO_RS16485 (WP_011048945.1, 167 aa)
- RsuA, 16S rRNA U516 or 23S rRNA U2605 pseudouridylate synthase RsuA (COG1187; EC 5.4.99.19): SPO_RS10770 (WP_011047848.1, 200 aa), SPO_RS15125 (WP_011048680.1, 387 aa)
- YbeY, 16S rRNA maturation RNase YbeY (COG0319): SPO_RS19820 (WP_011241793.1, 165 aa)
- RlmE, 16S rRNA U1369 methylase RlmE/FtsJ (COG0293): SPO_RS09445 (WP_011047591.1, 233 aa)
Not found in this genome: IMP4 (COG2136), Nop10 (COG2260), Tsr3 (COG2042), GAR1 (COG3277)

Pathway or system: 16S rRNA modification.
